IMP biosynthesis via de novo pathway in Sulfuritalea hydrogenivorans sk43H

Class: Purine metabolism. Proteins placed by automatic annotation (unreviewed entries).

Sub-pathway: IMP from 5-formamido-1-(5-phospho-D-ribosyl)imidazole-4-carboxamide
Step 1 of 1: IMP cyclohydrolase (EC 3.5.4.10); phosphoribosylaminoimidazolecarboxamide formyltransferase (EC 2.1.2.3). Genes: purH (SUTH_00790, W0SCW4)
  IMP + H2O = 5-formamido-1-(5-phospho-D-ribosyl)imidazole-4-carboxamide [RHEA:18445]
  (6R)-10-formyltetrahydrofolate + 5-amino-1-(5-phospho-beta-D-ribosyl)imidazole-4-carboxamide = 5-formamido-1-(5-phospho-D-ribosyl)imidazole-4-carboxamide + (6S)-5,6,7,8-tetrahydrofolate [RHEA:22192]

Sub-pathway: N(1)-(5-phospho-D-ribosyl)glycinamide from 5-phospho-alpha-D-ribose 1-diphosphate
Step 1 of 2: amidophosphoribosyltransferase (EC 2.4.2.14). Genes: purF (SUTH_01310, W0SEA6)
  5-phospho-beta-D-ribosylamine + L-glutamate + diphosphate = 5-phospho-alpha-D-ribose 1-diphosphate + L-glutamine + H2O [RHEA:14905]
Step 2 of 2: phosphoribosylamine--glycine ligase (EC 6.3.4.13). Genes: purD (SUTH_00791, W0SC37)
  5-phospho-beta-D-ribosylamine + glycine + ATP = N(1)-(5-phospho-beta-D-ribosyl)glycinamide + ADP + phosphate + H(+) [RHEA:17453]

Sub-pathway: N(2)-formyl-N(1)-(5-phospho-D-ribosyl)glycinamide from N(1)-(5-phospho-D-ribosyl)glycinamide (10-formyl THF route)
Step 1 of 1: phosphoribosylglycinamide formyltransferase 1 (EC 2.1.2.2). Genes: purN (SUTH_02661, W0SIP3)
  N(1)-(5-phospho-beta-D-ribosyl)glycinamide + (6R)-10-formyltetrahydrofolate = N(2)-formyl-N(1)-(5-phospho-beta-D-ribosyl)glycinamide + (6S)-5,6,7,8-tetrahydrofolate + H(+) [RHEA:15053]

Sub-pathway: N(2)-formyl-N(1)-(5-phospho-D-ribosyl)glycinamide from N(1)-(5-phospho-D-ribosyl)glycinamide (formate route)
Step 1 of 1: phosphoribosylglycinamide formyltransferase 2 (EC 6.3.1.21). Genes: purT (SUTH_00555, W0SAZ0)
  N(1)-(5-phospho-beta-D-ribosyl)glycinamide + formate + ATP = N(2)-formyl-N(1)-(5-phospho-beta-D-ribosyl)glycinamide + ADP + phosphate + H(+) [RHEA:24829]

Sub-pathway: 5-amino-1-(5-phospho-D-ribosyl)imidazole from N(2)-formyl-N(1)-(5-phospho-D-ribosyl)glycinamide
Step 1 of 2: phosphoribosylformylglycinamidine synthase (EC 6.3.5.3). Genes: purL (SUTH_02225, W0SGY0)
  N(2)-formyl-N(1)-(5-phospho-beta-D-ribosyl)glycinamide + L-glutamine + ATP + H2O = 2-formamido-N(1)-(5-O-phospho-beta-D-ribosyl)acetamidine + L-glutamate + ADP + phosphate + H(+) [RHEA:17129]
Step 2 of 2: phosphoribosylformylglycinamidine cyclo-ligase (EC 6.3.3.1). Genes: purM (SUTH_02668, W0SKP7)
  2-formamido-N(1)-(5-O-phospho-beta-D-ribosyl)acetamidine + ATP = 5-amino-1-(5-phospho-beta-D-ribosyl)imidazole + ADP + phosphate + H(+) [RHEA:23032]

Sub-pathway: 5-amino-1-(5-phospho-D-ribosyl)imidazole-4-carboxylate from 5-amino-1-(5-phospho-D-ribosyl)imidazole (N5-CAIR route)
Step 1 of 2: 5-(carboxyamino)imidazole ribonucleotide synthase (EC 6.3.4.18). Genes: purK (SUTH_00792, W0SCE8)
  5-amino-1-(5-phospho-beta-D-ribosyl)imidazole + hydrogencarbonate + ATP = 5-carboxyamino-1-(5-phospho-D-ribosyl)imidazole + ADP + phosphate + 2 H(+) [RHEA:19317]
Step 2 of 2: 5-(carboxyamino)imidazole ribonucleotide mutase (EC 5.4.99.18). Genes: purE (SUTH_02990, W0SHD2)
  5-carboxyamino-1-(5-phospho-D-ribosyl)imidazole + H(+) = 5-amino-1-(5-phospho-D-ribosyl)imidazole-4-carboxylate [RHEA:13193]

Sub-pathway: 5-amino-1-(5-phospho-D-ribosyl)imidazole-4-carboxamide from 5-amino-1-(5-phospho-D-ribosyl)imidazole-4-carboxylate
Step 1 of 2: phosphoribosylaminoimidazolesuccinocarboxamide synthase (EC 6.3.2.6). Genes: hemH (SUTH_00769, W0SBI7)
  5-amino-1-(5-phospho-D-ribosyl)imidazole-4-carboxylate + L-aspartate + ATP = (2S)-2-[5-amino-1-(5-phospho-beta-D-ribosyl)imidazole-4-carboxamido]succinate + ADP + phosphate + 2 H(+) [RHEA:22628]
Step 2 of 2: adenylosuccinate lyase (EC 4.3.2.2). Genes: purB (SUTH_02715, W0SGS9)
  N(6)-(1,2-dicarboxyethyl)-AMP = fumarate + AMP [RHEA:16853]
  (2S)-2-[5-amino-1-(5-phospho-beta-D-ribosyl)imidazole-4-carboxamido]succinate = 5-amino-1-(5-phospho-beta-D-ribosyl)imidazole-4-carboxamide + fumarate [RHEA:23920]

Sub-pathway: formate from 10-formyl-5,6,7,8-tetrahydrofolate
Step 1 of 1: formyltetrahydrofolate deformylase (EC 3.5.1.10). Genes: purU (SUTH_00326, W0SB74)
  (6R)-10-formyltetrahydrofolate + H2O = (6S)-5,6,7,8-tetrahydrofolate + formate + H(+) [RHEA:19833]
